MapMan bin: Protein translocation > mitochondrion > outer mitochondrion membrane SAM insertion system > component SAM/Tob55
Species: Arabidopsis thaliana
Database: MapMan bin assignment (PLAZA 5.0)
Identifier: 23.2.2.1
Parent bin: Protein translocation > mitochondrion > outer mitochondrion membrane SAM insertion system

Genes assigned to this bin (2):
- AT3G11070 (Outer membrane OMP85 family protein)
- AT5G05520 (Outer membrane OMP85 family protein)
